A KEGG organism pathway
Organism: Aspergillus fischeri (Eukaryotes > Fungi > Ascomycetes > Eurotiomycetes)
Genes are placed on KEGG's reference pathway by orthology. The organism may not use every step.

[Reaction sequence 1]
(1) L-Glutamate => 4-Aminobutanoate. L-Glutamate <=> 4-Aminobutanoate + CO2 (R00261, EC 4.1.1.15). Catalysed by glutamate decarboxylase: NFIA_059440, NFIA_066140, NFIA_098810.
(2) 4-Aminobutanoate <=> Succinate semialdehyde. 4-Aminobutanoate + 2-Oxoglutarate <=> Succinate semialdehyde + L-Glutamate (R01648, EC 2.6.1.19). Catalysed by 4-aminobutyrate aminotransferase / (S)-3-amino-2-methylpropionate transaminase: NFIA_004590, NFIA_036430.
(3) Succinate semialdehyde => Succinate. Succinate semialdehyde + NAD+ + H2O <=> Succinate + NADH + H+ (R00713, EC 1.2.1.16). Catalysed by succinate-semialdehyde dehydrogenase / glutarate-semialdehyde dehydrogenase: NFIA_003860, NFIA_004620, NFIA_041690, NFIA_108010. Alternatively: Succinate semialdehyde + NADP+ + H2O <=> Succinate + NADPH + H+ (R00714, EC 1.2.1.16, 1.2.1.79). Catalysed by succinate-semialdehyde dehydrogenase / glutarate-semialdehyde dehydrogenase: NFIA_003860, NFIA_004620, NFIA_041690, NFIA_108010.

[Reaction sequence 2 (genes listed for only part of it)]
(1) Acetyl-CoA <=> Acetoacetyl-CoA. 2 Acetyl-CoA <=> CoA + Acetoacetyl-CoA (R00238, EC 2.3.1.9). Catalysed by acetyl-CoA C-acetyltransferase: NFIA_060080, NFIA_096700.
(2) Acetoacetyl-CoA + Acetyl-CoA => (S)-3-Hydroxy-3-methylglutaryl-CoA. (S)-3-Hydroxy-3-methylglutaryl-CoA + CoA <=> Acetyl-CoA + H2O + Acetoacetyl-CoA (R01978, EC 2.3.3.10). Catalysed by hydroxymethylglutaryl-CoA synthase: NFIA_066630, NFIA_100020.
(3) (S)-3-Hydroxy-3-methylglutaryl-CoA => Acetoacetate + Acetyl-CoA. (S)-3-Hydroxy-3-methylglutaryl-CoA <=> Acetyl-CoA + Acetoacetate (R01360, EC 4.1.3.4). Catalysed by hydroxymethylglutaryl-CoA lyase: NFIA_087590, NFIA_114450.
(4) Acetoacetate <=> (R)-3-Hydroxybutanoate. (R)-3-Hydroxybutanoate + NAD+ <=> Acetoacetate + NADH + H+ (R01361, EC 1.1.1.30). Catalysed by 3-hydroxybutyrate dehydrogenase: NFIA_078040.
(5) From the product of step 3: Acetoacetate => Acetone. Reaction R01366. No gene is listed for this step.

[Further reactions]
Acetoacetate <=> Acetoacetyl-CoA. Succinyl-CoA + Acetoacetate <=> Succinate + Acetoacetyl-CoA (R00410, EC 2.8.3.5). Catalysed by 3-oxoacid CoA-transferase: NFIA_006320, NFIA_020610, NFIA_058220.
Acetoacetate => Acetoacetyl-CoA. ATP + Acetoacetate + CoA <=> AMP + Diphosphate + Acetoacetyl-CoA (R01357, EC 6.2.1.16). Catalysed by acetoacetyl-CoA synthetase: NFIA_013650, NFIA_097550.
Propan-2-ol <=> Acetone. Propan-2-ol + NAD+ <=> Acetone + NADH + H+ (R10703, EC 1.1.1.-). Catalysed by alcohol dehydrogenase: NFIA_001220, NFIA_112180.
Pyruvate => (S)-2-Acetolactate. (S)-2-Acetolactate + CO2 <=> 2 Pyruvate (R00226, EC 2.2.1.6). Catalysed by acetolactate synthase I/II/III large subunit: NFIA_041920, NFIA_066960; acetolactate synthase I/III small subunit: NFIA_109010.
(R)-Acetoin <=> (R,R)-Butane-2,3-diol. (R,R)-Butane-2,3-diol + NAD+ <=> (R)-Acetoin + NADH + H+ (R02946, EC 1.1.1.4). Catalysed by (R,R)-butanediol dehydrogenase / meso-butanediol dehydrogenase / diacetyl reductase: NFIA_041650.
Diacetyl => (R)-Acetoin. (R)-Acetoin + NAD+ <=> Diacetyl + NADH + H+ (R02855, EC 1.1.1.303). Catalysed by (R,R)-butanediol dehydrogenase / meso-butanediol dehydrogenase / diacetyl reductase: NFIA_041650.
Crotonoyl-CoA <=> (S)-3-Hydroxybutanoyl-CoA. (S)-3-Hydroxybutanoyl-CoA <=> Crotonoyl-CoA + H2O (R03026, EC 4.2.1.17). Catalysed by enoyl-CoA hydratase: NFIA_086240, NFIA_094670.
(S)-3-Hydroxybutanoyl-CoA <=> Acetoacetyl-CoA. (S)-3-Hydroxybutanoyl-CoA + NADP+ <=> Acetoacetyl-CoA + NADPH + H+ (R01976, EC 1.1.1.157). Catalysed by 3-hydroxybutyryl-CoA dehydrogenase: NFIA_028960.
2-Oxoglutarate => 2-Hydroxyglutarate. 2-Hydroxyglutarate + FAD <=> 2-Oxoglutarate + FADH2 (R03534, EC 1.1.99.2). Catalysed by 2-hydroxyglutarate dehydrogenase: NFIA_020640.
meso-2,3-Butanediol <=> (S)-Acetoin. meso-2,3-Butanediol + NAD+ <=> (S)-Acetoin + NADH + H+ (R10504, EC 1.1.1.-). Catalysed by (R,R)-butanediol dehydrogenase / meso-butanediol dehydrogenase / diacetyl reductase: NFIA_041650.

[Compounds on the reference map, across all species]
Pyruvate; Acetyl-CoA; L-Glutamate; 2-Oxoglutarate; Succinate; Succinyl-CoA; Fumarate; Methanol; Butanoyl-CoA; Acetoacetate; Acetone; Succinate semialdehyde; Butanoic acid; Acetoacetyl-CoA; 4-Aminobutanoate; (S)-3-Hydroxy-3-methylglutaryl-CoA; (R)-Malate; Diacetyl; (R)-Acetoin; Crotonoyl-CoA; 4-Hydroxybutanoic acid; (R)-3-Hydroxybutanoate; (S)-3-Hydroxybutanoyl-CoA; Maleic acid; Butanal; (S)-Acetoin; Propan-2-ol; Vinylacetyl-CoA; Glutaconyl-1-CoA; Butanoylphosphate; 2-Hydroxyglutarate; (R,R)-Butane-2,3-diol; (S,S)-Butane-2,3-diol; 2-Hydroxyglutaryl-CoA; (R)-3-Hydroxybutanoyl-CoA; (R)-3-((R)-3-Hydroxybutanoyloxy)butanoate; (S)-2-Acetolactate; 1-Butanol; Poly-beta-hydroxybutyrate; 3-Butynoate; 3-Butyn-1-al; 3-Butyn-1-ol; 4-Hydroxybutyryl-CoA; Methyl acetate; meso-2,3-Butanediol; Propane; Butane

This pathway is Butanoate metabolism - Aspergillus fischeri.
KEGG pathway nfi00650
Class: Metabolism > Carbohydrate metabolism

[Modules complete in this genome]
GABA (gamma-Aminobutyrate) shunt (M00027)

[Related pathways]
Glycolysis / Gluconeogenesis; Citrate cycle (TCA cycle); Alanine, aspartate and glutamate metabolism; Arginine and proline metabolism; Pyruvate metabolism; Vitamin B6 metabolism
